Phospholipid metabolism in Francisella frigiditurris

Class: Lipid metabolism. Proteins placed by automatic annotation (unreviewed entries).

Member: acyl phosphate:glycerol-3-phosphate acyltransferase (EC 2.3.1.275). Genes: plsY (KX01_1215, A0A1J0KRZ5)
  an acyl phosphate + sn-glycerol 3-phosphate = a 1-acyl-sn-glycero-3-phosphate + phosphate [RHEA:34075]
Member: phosphate acyltransferase (EC 2.3.1.274). Genes: plsX (KX01_963, A0A1J0KVG9)
  a fatty acyl-[ACP] + phosphate = an acyl phosphate + holo-[ACP] [RHEA:42292]
